Cationic antimicrobial peptide (CAMP) resistance - Desulfomonile tiedjei
KEGG pathway dti01503
Organism: Desulfomonile tiedjei (Prokaryotes > Bacteria > Thermodesulfobacteriota > Desulfomonile)
Genes are placed on KEGG's reference pathway by orthology. The organism may not use every step.
Class: Human Diseases > Drug resistance: antimicrobial

[Interactions and regulation (reference wiring, genes placed by orthology)]
Desti_1847 [cpxR]/Desti_4446 [cpxR]/Desti_4545 [cpxR] induces expression of Desti_0562 [degP] group (Desti_0562 [degP], Desti_1220 [degP], Desti_1936 [degP], Desti_2369 [degP], Desti_3885 [degP]).
Desti_0292 [acrA] group (Desti_0292 [acrA], Desti_0430 [acrA], Desti_2070 [acrA], Desti_3966 [acrA]) binds Desti_0104 [acrB] group (Desti_0104 [acrB], Desti_0429 [acrB], Desti_1246 [acrB], Desti_2069 [acrB], Desti_2222 [acrB]).
The complex of Desti_0292 [acrA] group + Desti_0104 [acrB] group binds Desti_1116 [tolC].
Desti_3115 [lpxA] activates KDO2-lipid A.

[Genes]
Desti_1847: response regulator with CheY-like receiver, AAA-type ATPase, and DNA-binding domains [K07662]
Desti_4446: response regulator with CheY-like receiver, AAA-type ATPase, and DNA-binding domains [K07662]
Desti_4545: response regulator with CheY-like receiver, AAA-type ATPase, and DNA-binding domains [K07662]
Desti_0562: periplasmic serine protease, Do/DeqQ family [K04771; EC 3.4.21.107]
Desti_1220: trypsin-like serine protease with C-terminal PDZ domain [K04771; EC 3.4.21.107]
Desti_1936: periplasmic serine protease, Do/DeqQ family [K04771; EC 3.4.21.107]
Desti_2369: trypsin-like serine protease with C-terminal PDZ domain [K04771; EC 3.4.21.107]
Desti_3885: trypsin-like serine protease with C-terminal PDZ domain [K04771; EC 3.4.21.107]
Desti_0292: RND family efflux transporter, MFP subunit [K03585]
Desti_0430: RND family efflux transporter, MFP subunit [K03585]
Desti_2070: RND family efflux transporter, MFP subunit [K03585]
Desti_3966: RND family efflux transporter, MFP subunit [K03585]
Desti_0104: cation/multidrug efflux pump [K18138]
Desti_0429: hydrophobe/amphiphile efflux-1 (HAE1) family transporter [K18138]
Desti_1246: cation/multidrug efflux pump [K18138]
Desti_2069: cation/multidrug efflux pump [K18138]
Desti_2222: hydrophobe/amphiphile efflux-1 (HAE1) family transporter [K18138]
Desti_1116: outer membrane protein [K12340]
Desti_3115: acyl-(acyl-carrier-protein)--UDP-N-acetylglucosamine O-acyltransferase [K00677; EC 2.3.1.129]
Desti_4442: response regulator with CheY-like receiver, AAA-type ATPase, and DNA-binding domains
